GMP biosynthesis in Naegleria gruberi

Class: Purine metabolism. Proteins placed by automatic annotation (unreviewed entries).

Other members. Genes: NAEGRDRAFT_58970 (D2VQZ1)
